MapMan bin: Photosynthesis > photophosphorylation > cytochrome b6/f complex > assembly
Species: Fragaria vesca
Database: MapMan bin assignment (PLAZA 5.0)
Identifier: 1.1.2.9
Parent bin: Photosynthesis > photophosphorylation > cytochrome b6/f complex
Child terms with annotated genes: Photosynthesis > photophosphorylation > cytochrome b6/f complex > assembly > CCB cytochrome b6 maturation system (system IV) (5); Photosynthesis > photophosphorylation > cytochrome b6/f complex > assembly > CCS cytochrome f/c6 maturation system (system II) (3); Photosynthesis > photophosphorylation > cytochrome b6/f complex > assembly > assembly factor (HCF153) (1); Photosynthesis > photophosphorylation > cytochrome b6/f complex > assembly > assembly factor (HCF222) (1); Photosynthesis > photophosphorylation > cytochrome b6/f complex > assembly > assembly factor (HCF164) (1); Photosynthesis > photophosphorylation > cytochrome b6/f complex > assembly > assembly factor (DAC) (1)

Photosynthesis > photophosphorylation > cytochrome b6/f complex > assembly > CCB cytochrome b6 maturation system (system IV) (5):
FvH4_4g36740, FvH4_7g15530, FvH4_6g54310, FvH4_7g29023, FvH4_4g35320

Photosynthesis > photophosphorylation > cytochrome b6/f complex > assembly > CCS cytochrome f/c6 maturation system (system II) (3):
FvH4_2g07950, FvH4_1g29190, FvH4_3g20940

Photosynthesis > photophosphorylation > cytochrome b6/f complex > assembly > assembly factor (HCF153) (1):
FvH4_7g02100

Photosynthesis > photophosphorylation > cytochrome b6/f complex > assembly > assembly factor (HCF222) (1):
- FvH4_6g46430

Photosynthesis > photophosphorylation > cytochrome b6/f complex > assembly > assembly factor (HCF164) (1):
FvH4_1g14520

Photosynthesis > photophosphorylation > cytochrome b6/f complex > assembly > assembly factor (DAC) (1):
- FvH4_5g17480
